A KEGG organism pathway
Organism: Aureococcus anophagefferens (Eukaryotes > Protists > Stramenopiles > Pelagophytes)
Projected from a reference pathway through KEGG orthologs, so not all of it need apply to this organism.

## Reaction sequence 1 (genes listed for only part of it)
(1) Malonyl-[acyl-carrier protein] => Malonyl-[acp] methyl ester. Reaction R09543. No gene is listed for this step.
(2) Malonyl-[acp] methyl ester => 3-Ketoglutaryl-[acp] methyl ester. Malonyl-[acp] methyl ester + Malonyl-[acyl-carrier protein] <=> 3-Ketoglutaryl-[acp] methyl ester + CO2 + Acyl-carrier protein (R10115, EC 2.3.1.179). Catalysed by 3-oxoacyl-[acyl-carrier-protein] synthase II: AURANDRAFT_25463.
(3) 3-Ketoglutaryl-[acp] methyl ester => 3-Hydroxyglutaryl-[acp] methyl ester. 3-Ketoglutaryl-[acp] methyl ester + NADPH + H+ <=> 3-Hydroxyglutaryl-[acp] methyl ester + NADP+ (R10116, EC 1.1.1.100). Catalysed by 3-oxoacyl-[acyl-carrier protein] reductase: AURANDRAFT_23580.
(4) 3-Hydroxyglutaryl-[acp] methyl ester => Enoylglutaryl-[acp] methyl ester. 3-Hydroxyglutaryl-[acp] methyl ester <=> Enoylglutaryl-[acp] methyl ester + H2O (R10117, EC 4.2.1.59). Catalysed by 3-hydroxyacyl-[acyl-carrier-protein] dehydratase: AURANDRAFT_17075.
(5) Enoylglutaryl-[acp] methyl ester => Glutaryl-[acp] methyl ester. Enoylglutaryl-[acp] methyl ester + NADPH + H+ <=> Glutaryl-[acp] methyl ester + NADP+ (R10118, EC 1.3.1.10). Catalysed by enoyl-[acyl-carrier protein] reductase I: UGD1 (AURANDRAFT_19845).
(6) Glutaryl-[acp] methyl ester => 3-Ketopimeloyl-[acp] methyl ester. Glutaryl-[acp] methyl ester + Malonyl-[acyl-carrier protein] <=> 3-Ketopimeloyl-[acp] methyl ester + CO2 + Acyl-carrier protein (R10119, EC 2.3.1.179). Catalysed by 3-oxoacyl-[acyl-carrier-protein] synthase II: AURANDRAFT_25463.
(7) 3-Ketopimeloyl-[acp] methyl ester => 3-Hydroxypimeloyl-[acp] methyl ester. 3-Ketopimeloyl-[acp] methyl ester + NADPH + H+ <=> 3-Hydroxypimeloyl-[acp] methyl ester + NADP+ (R10120, EC 1.1.1.100). Catalysed by 3-oxoacyl-[acyl-carrier protein] reductase: AURANDRAFT_23580.
(8) 3-Hydroxypimeloyl-[acp] methyl ester => Enoylpimeloyl-[acp] methyl ester. 3-Hydroxypimeloyl-[acp] methyl ester <=> Enoylpimeloyl-[acp] methyl ester + H2O (R10121, EC 4.2.1.59). Catalysed by 3-hydroxyacyl-[acyl-carrier-protein] dehydratase: AURANDRAFT_17075.
(9) Enoylpimeloyl-[acp] methyl ester => Pimeloyl-[acyl-carrier protein] methyl ester. Enoylpimeloyl-[acp] methyl ester + NADPH + H+ <=> Pimeloyl-[acyl-carrier protein] methyl ester + NADP+ (R10122, EC 1.3.1.10). Catalysed by enoyl-[acyl-carrier protein] reductase I: UGD1.
(10) Pimeloyl-[acyl-carrier protein] methyl ester => Pimeloyl-[acyl-carrier protein]. Reaction R09725. No gene is listed for this step.

## Further reactions
Dethiobiotin => Biotin. Dethiobiotin + Sulfur donor + 2 S-Adenosyl-L-methionine + 2 e- + 2 H+ <=> Biotin + 2 L-Methionine + 2 5'-Deoxyadenosine (R01078, EC 2.8.1.6). Catalysed by biotin synthase: AURANDRAFT_12447, BIOB (AURANDRAFT_59442).
Biotin => Biotinyl-5'-AMP. ATP + Biotin <=> Diphosphate + Biotinyl-5'-AMP (R01074, EC 6.3.4.15). Catalysed by BirA family transcriptional regulator, biotin operon repressor / biotin---[acetyl-CoA-carboxylase] ligase: BPL2 (AURANDRAFT_64251).
Biotinyl-5'-AMP => Holo-[carboxylase]. Biotinyl-5'-AMP + Apo-[carboxylase] <=> AMP + Holo-[carboxylase] (R05145, EC 6.3.4.15). Catalysed by BirA family transcriptional regulator, biotin operon repressor / biotin---[acetyl-CoA-carboxylase] ligase: BPL2.

Name of this pathway: Biotin metabolism - Aureococcus anophagefferens
KEGG pathway aaf00780
Class: Metabolism > Metabolism of cofactors and vitamins
